ADP-L-glycero-beta-D-manno-heptose biosynthesis in Kangiella koreensis DSM 16069

Class: Nucleotide-sugar biosynthesis. Proteins placed by automatic annotation (unreviewed entries).

Sub-pathway: ADP-L-glycero-beta-D-manno-heptose from D-glycero-beta-D-manno-heptose 7-phosphate
Step 3 of 4: D-glycero-beta-D-manno-heptose 1-phosphate adenylyltransferase (EC 2.7.7.70); D-glycero-beta-D-manno-heptose-7-phosphate kinase (EC 2.7.1.167). Genes: hldE (Kkor_0554, C7R8W1)
  D-glycero-beta-D-manno-heptose 1-phosphate + ATP + H(+) = ADP-D-glycero-beta-D-manno-heptose + diphosphate [RHEA:27465]
  D-glycero-beta-D-manno-heptose 7-phosphate + ATP = D-glycero-beta-D-manno-heptose 1,7-bisphosphate + ADP + H(+) [RHEA:27473]
